# Cell wall organisation > hemicellulose > heteromannan > biosynthesis > mannan synthase activities

Organism: Calamus simplicifolius
Source: MapMan bin assignment (PLAZA 5.0)

Cell wall organisation > hemicellulose > heteromannan > biosynthesis > mannan synthase activities > mannan synthase (CSLA) (3):
CALSI_Maker00029977, CALSI_Maker00038078, CALSI_Maker00029999

Cell wall organisation > hemicellulose > heteromannan > biosynthesis > mannan synthase activities > mannan synthase (CSLD) (9):
CALSI_Maker00040237 CALSI_Maker00005627 CALSI_Maker00048635 CALSI_Maker00031082 CALSI_Maker00031077 CALSI_Maker00043565 CALSI_Maker00040543 CALSI_Maker00010728 CALSI_Maker00034469

Identifier: 21.2.3.1.1
Parent bin: Cell wall organisation > hemicellulose > heteromannan > biosynthesis
Child terms with annotated genes: Cell wall organisation > hemicellulose > heteromannan > biosynthesis > mannan synthase activities > mannan synthase (CSLA) (3); Cell wall organisation > hemicellulose > heteromannan > biosynthesis > mannan synthase activities > mannan synthase (CSLD) (9)
